Organism: Aspergillus neoniger CBS 115656. Proteins placed by automatic annotation (unreviewed entries).

Member: gluconokinase (EC 2.7.1.12). Genes: BO87DRAFT_446661 (A0A318YC53), BO87DRAFT_443783 (A0A318YFQ5), BO87DRAFT_297025 (A0A318YZ04)
  D-gluconate + ATP = 6-phospho-D-gluconate + ADP + H(+) [RHEA:19433]

Pathway: D-gluconate degradation (carbohydrate acid metabolism) in Aspergillus neoniger CBS 115656.
